autosomal recessive cutis laxa type IIB
Mus musculus, Rat Genome Database disease ontology annotations

A cutis laxa characterized by progeroid features that has material basis in homozygous or compound heterozygous mutation in the PYCR1 gene on chromosome 17q25.3.

Identifier: DOID:0070137
Synonyms: ARCL2B; ARCL2, progeroid type; autosomal recessive cutis laxa type 2B; cutis laxa with progeroid features
Parent terms: is a autosomal recessive cutis laxa type II classic type
Evidence codes: ISO sequence orthology

Genes annotated directly (1):
- Pycr1 (pyrroline-5-carboxylate reductase 1): ISO from CTD; ISO from OMIM; ISO from ClinVar PMID:19576563
